Pathway: Base excision repair - Caulobacter henricii
KEGG pathway chq03410
Organism: Caulobacter henricii (Prokaryotes > Bacteria > Alphaproteobacteria > Caulobacter)
The steps and any description are KEGG's general ones. This genome's genes are matched to them by orthology.
Class: Genetic Information Processing > Replication and repair

Base excision repair (BER) is the predominant DNA damage repair pathway for the processing of small base lesions, derived from oxidation and alkylation damages. BER is normally defined as DNA repair initiated by lesion-specific DNA glycosylases and completed by either of the two sub-pathways: short-patch BER where only one nucleotide is replaced and long-patch BER where 2-13 nucleotides are replaced. Each sub-pathway of BER relies on the formation of protein complexes that assemble at the site of the DNA lesion and facilitate repair in a coordinated fashion. This process of complex formation appears to provide an increase in specificity and efficiency to the BER pathway, thereby facilitating the maintenance of genome integrity by preventing the accumulation of highly toxic repair intermediates.

Genes
AQ619_06100: endonuclease III [K10773; EC 3.2.2.-, 4.2.99.18]
AQ619_17970: endonuclease III [K10773; EC 3.2.2.-, 4.2.99.18]
AQ619_01565: A/G-specific adenine glycosylase [K03575; EC 3.2.2.31]
AQ619_18080: 5-hydroxymethyluracil DNA glycosylase [K10563; EC 3.2.2.23, 4.2.99.18]
AQ619_10725: DNA-3-methyladenine glycosylase [K01247; EC 3.2.2.21]
AQ619_01590: DNA-3-methyladenine glycosylase [K01246; EC 3.2.2.20]
AQ619_10200: DNA polymerase [K21929; EC 3.2.2.27]
AQ619_09370: DNA polymerase [K21929; EC 3.2.2.27]
AQ619_17745: exodeoxyribonuclease III [K01142; EC 3.1.11.2]
AQ619_11360: exodeoxyribonuclease III [K01142; EC 3.1.11.2]
AQ619_16260: DNA polymerase I [K02335; EC 2.7.7.7]
AQ619_09825: single-stranded-DNA-specific exonuclease RecJ [K07462; EC 3.1.-.-]
AQ619_11215: DNA ligase [K01972; EC 6.5.1.2]
